Organism: Romboutsia weinsteinii. Proteins placed by automatic annotation (unreviewed entries).

Sub-pathway: L-proline from L-glutamate 5-semialdehyde
Step 1 of 1: pyrroline-5-carboxylate reductase (EC 1.5.1.2). Genes: proC (CHL78_012670, A0A371J1K5)
  L-proline + NADP(+) = (S)-1-pyrroline-5-carboxylate + NADPH + 2 H(+) [RHEA:14109]
  L-proline + NAD(+) = (S)-1-pyrroline-5-carboxylate + NADH + 2 H(+) [RHEA:14105]

Pathway: L-proline biosynthesis (amino-acid biosynthesis) in Romboutsia weinsteinii.
